UDP-N-acetyl-alpha-D-glucosamine biosynthesis in Oceanisphaera arctica

Class: Nucleotide-sugar biosynthesis. Proteins placed by automatic annotation (unreviewed entries).

Sub-pathway: UDP-N-acetyl-alpha-D-glucosamine from N-acetyl-alpha-D-glucosamine 1-phosphate
Step 1 of 1: UDP-N-acetylglucosamine diphosphorylase (EC 2.7.7.23); glucosamine-1-phosphate N-acetyltransferase (EC 2.3.1.157). Genes: glmU (UN63_04255, A0A2P5TPE0)
  N-acetyl-alpha-D-glucosamine 1-phosphate + UTP + H(+) = UDP-N-acetyl-alpha-D-glucosamine + diphosphate [RHEA:13509]
  alpha-D-glucosamine 1-phosphate + acetyl-CoA = N-acetyl-alpha-D-glucosamine 1-phosphate + CoA + H(+) [RHEA:13725]
